# Protein modification > targeting peptide maturation > mitochondrion > MPP mitochondrial signal peptidase heterodimer

Organism: Prasinoderma coloniale
Source: MapMan bin assignment (PLAZA 5.0)

Protein modification > targeting peptide maturation > mitochondrion > MPP mitochondrial signal peptidase heterodimer > subunit alpha (1):
- PRCOL_00000595

Protein modification > targeting peptide maturation > mitochondrion > MPP mitochondrial signal peptidase heterodimer > subunit beta (1):
PRCOL_00000027

Identifier: 18.11.2.2
Parent bin: Protein modification > targeting peptide maturation > mitochondrion
Child terms with annotated genes: Protein modification > targeting peptide maturation > mitochondrion > MPP mitochondrial signal peptidase heterodimer > subunit alpha (1); Protein modification > targeting peptide maturation > mitochondrion > MPP mitochondrial signal peptidase heterodimer > subunit beta (1)
